Organism: Arabidopsis halleri
Source: PlantRegMap
Method: promoter motif matches that lie in conserved elements or pass the FunTFBS conservation filter

Targets with a functional binding site (FunTFBS) (4):
Araha.0005s0003 Araha.11756s0404 Araha.2901s0004 Araha.7875s0002

Targets with a motif in a conserved element (26):
Araha.4820s0022, Araha.4590s0004, Araha.23567s0007, Araha.16722s0002, Araha.9852s0001, Araha.4189s0006, Araha.7400s0002, Araha.5259s0009, Araha.12053s0021, Araha.12369s0002, Araha.14540s0005, Araha.9540s0005, Araha.13526s0004, Araha.6424s0006, Araha.21693s0004, Araha.12053s0020, Araha.12985s0010, Araha.9206s0004, Araha.5406s0004, Araha.5052s0025, Araha.14840s0007, Araha.6699s0011, Araha.5348s0002, Araha.5052s0024, Araha.3284s0025,
Araha.2117s0004

Regulon: Araha.20259s0005 targets
